Mevalonate pathway

Organism: Actinidia chinensis
Source: Plant Reactome R-ACH-1119615; GO: isoprenoid biosynthetic process (GO:0008299)

Inferred computationally, by protein orthology, from the curated rice pathway; names of forms and residue numbers follow that pathway's proteins.

Parent pathway: Secondary metabolism

Steps, following the curated links (steps without a link are placed after those that make their inputs):

1. Acetyl-CoA C-acetyltransferase
2 Ac-CoA -> ACA-CoA + CoA-SH
Location: cytosol
Catalysed by: Homologues of acetyl-CoA acetyltransferase (LOC_OS09G07830.1), acetyl-CoA C-acetyltransferase activity (EC 2.3.1.9)
Where:
  Ac-CoA = acetyl-CoA(4-)
  ACA-CoA = acetoacetyl-CoA(4-)
  CoA-SH = coenzyme A(4-)
  Homologues of acetyl-CoA acetyltransferase (LOC_OS09G07830.1) = any of CEY00_Acc13574, CEY00_Acc19167, CEY00_Acc09671
Followed by: step 2

2. Hydroxymethylglutaryl-CoA synthase
ACA-CoA + Ac-CoA + H2O -> bHMG-CoA + CoA-SH
Location: cytosol
Catalysed by: Homologues of hydroxymethylglutaryl-CoA synthase (LOC_OS03G02710.1), hydroxymethylglutaryl-CoA synthase activity (EC 2.3.3.10)
Where:
  bHMG-CoA = (3S)-3-hydroxy-3-methylglutaryl-CoA(5-)
  Homologues of hydroxymethylglutaryl-CoA synthase (LOC_OS03G02710.1) = any of CEY00_Acc15731, CEY00_Acc28869, CEY00_Acc19966
Followed by: step 3

3. Hydroxymethylglutaryl-CoA reductase (NADPH)
bHMG-CoA + 2 NADPH -> CoA-SH + 2 NADP+ + (R)-mevalonate
Location: cytosol
Catalysed by: hydroxymethylglutaryl-CoA reductase, hydroxymethylglutaryl-CoA reductase (NADPH) activity (EC 1.1.1.34)
Where:
  (R)-mevalonate = mevalonic acid
  hydroxymethylglutaryl-CoA reductase = any of Homologues of 3-hydroxy-3-methylglutaryl-coenzyme A reductase (LOC_OS08G40180.1), Homologues of 3-hydroxy-3-methylglutaryl-coenzyme A reductase (LOC_OS02G48330.1)
  Homologues of 3-hydroxy-3-methylglutaryl-coenzyme A reductase (LOC_OS08G40180.1) = any of CEY00_Acc05319, CEY00_Acc23455, CEY00_Acc10882, CEY00_Acc01123, CEY00_Acc04449
  Homologues of 3-hydroxy-3-methylglutaryl-coenzyme A reductase (LOC_OS02G48330.1) = any of CEY00_Acc01123, CEY00_Acc05319, CEY00_Acc10882
Followed by: step 4

4. mevalonate kinase
(R)-mevalonate + ATP -> MVA5P + ADP
Location: cytosol
Catalysed by: Homologues of phosphomevalonate kinase (LOC_OS10G18220.1), mevalonate kinase activity (EC 2.7.1.36)
Where:
  MVA5P = (R)-5-phosphonatomevalonate(3-)
  Homologues of phosphomevalonate kinase (LOC_OS10G18220.1) = any of CEY00_Acc11070, CEY00_Acc09481, CEY00_Acc17255

5. diphosphomevalonate decarboxylase
MVA5PP + ATP -> Pi + CO2 + ADP + IPPP
Location: cytosol
Catalysed by: Homologues of GHMP kinases ATP-binding protein (LOC_OS02G01920.1), diphosphomevalonate decarboxylase activity (EC 4.1.1.33)
Where:
  MVA5PP = (R)-5-diphosphonatomevalonate(4-)
  IPPP = isopentenyl diphosphate(3-)
  Homologues of GHMP kinases ATP-binding protein (LOC_OS02G01920.1) = any of CEY00_Acc20841, CEY00_Acc24621, CEY00_Acc27561
Leads on, in another pathway, to: Isopentenyl-diphosphate delta-isomerase (in Methylerythritol phosphate pathway)

6. isopentenyl-diphosphate delta-isomerase
IPPP -> DMAPP
Location: plastid stroma
Catalysed by: Homologues of hydrolase (LOC_OS05G34180.1), isopentenyl-diphosphate delta-isomerase activity (EC 5.3.3.2)
Where:
  DMAPP = prenyl diphosphate
  Homologues of hydrolase (LOC_OS05G34180.1) = any of CEY00_Acc24697, CEY00_Acc25381, CEY00_Acc27533
Follows, from another pathway: 1-hydroxy-2-methyl-2-(E)-butenyl 4-diphosphate+NAD(P)H+H+->delta3-isopentenyl-PP+NAD(P)++H2O (in Methylerythritol phosphate pathway)

Genes (20): CEY00_Acc01123, CEY00_Acc04449, CEY00_Acc05319, CEY00_Acc09481, CEY00_Acc09671, CEY00_Acc10882, CEY00_Acc11070, CEY00_Acc13574, CEY00_Acc15731, CEY00_Acc17255, CEY00_Acc19167, CEY00_Acc19966, CEY00_Acc20841, CEY00_Acc23455, CEY00_Acc24621, CEY00_Acc24697, CEY00_Acc25381, CEY00_Acc27533, CEY00_Acc27561, CEY00_Acc28869